Calvin cycle in Staphylococcus simiae CCM 7213 = CCUG 51256

Class: Carbohydrate biosynthesis. Proteins placed by automatic annotation (unreviewed entries).

Member: transketolase (EC 2.2.1.1). Genes: SS7213T_12422 (G5JLW5)
  D-sedoheptulose 7-phosphate + D-glyceraldehyde 3-phosphate = aldehydo-D-ribose 5-phosphate + D-xylulose 5-phosphate [RHEA:10508]
